# Parkinson disease - Equus asinus (ass)
KEGG pathway eai05012
Organism: Equus asinus (ass) (Eukaryotes > Animals > Mammals > Perissodactyla)
Genes are placed on KEGG's reference pathway by orthology. The organism may not use every step.
Class: Human Diseases > Neurodegenerative disease

## Interactions and regulation (reference wiring, genes placed by orthology)
  Key: -> activation, -| inhibition, => induced expression, =| repressed expression, --- binding, -+- dissociation, ..> indirect effect, -/- lost interaction, ... state change.
  UBA1 group (UBA1, UBA7, 106827205 [UBE1], 123285116 [UBE1]) --- UBA52 group (UBA52, RPS27A, UBB, UBC, 106838780 [RP-L40e])
  PRKN -/- UBE2L3/UBE2L6/106836742 [UBE2L3]; the complex of PSMA6 group (PSMA6, PSMA2, PSMA4, PSMA8, PSMA7, PSMA5, PSMA1, PSMA3, PSMB6, PSMB7, PSMB3, PSMB2, PSMB5, PSMB1, PSMB4, 123276027 [PSMB3], 106837200 [PSMB2], 106846505 [PSMB4]) + PSMC2 group (PSMC2, PSMC1, PSMC4, PSMC6, PSMC3, PSMC5, PSMD2, PSMD1, PSMD3, PSMD9, PSMD12, PSMD11, PSMD6, PSMD7, PSMD13, PSMD4, PSMD14, PSMD8, SEM1, LOC106838407); SNCA; GPR37; SEPTIN5; SNCAIP
  UBE2L3/UBE2L6/106836742 [UBE2L3] --- UBA52 group
  UBA52 group --- UBA52 group
  SNCA -| the complex of PSMA6 group + PSMC2 group
  SNCA -| HSPA5
  HSPA5 -| ATF6; ERN1; EIF2AK3
  ATF6 => DDIT3
  EIF2AK3 -> EIF2S1
  EIF2S1 -> ATF4
  ATF4 => DDIT3
  ERN1 -> XBP1
  Adenosine -> ADORA2A
  ADORA2A -> GNAL/GNAS/106825115 [GNAS]
  GNAL/GNAS/106825115 [GNAS] -> ADCY5
  ADCY5 -> 3',5'-Cyclic AMP
  3',5'-Cyclic AMP -> PRKACB/PRKACA
  Calcium cation -> CALM1 group (CALM1, CALM2, CALML5, CALML3, CALM3, CALML6, CALML4)
  CALM1 group -> CAMK2B group (CAMK2B, CAMK2A, CAMK2D, CAMK2G)
  CAMK2B group -> MAPT (phosphorylation)
  PRKN -> PLCG1
  PLCG1 -> D-myo-Inositol 1,4,5-trisphosphate; Diacylglycerol
  D-myo-Inositol 1,4,5-trisphosphate -> ITPR1/ITPR2/ITPR3
  ITPR1/ITPR2/ITPR3 -> Calcium cation
  PRKN -/- MAOB/106838326 [MAO]
  SNCA -/- TH
  Dopamine -/- DRD2; DRD1
  DRD2 -/- GNAI3/GNAI2/GNAI1
  GNAI3/GNAI2/GNAI1 -/- ADCY5
  DRD1 -/- GNAL/GNAS/106825115 [GNAS]
  GNAL/GNAS/106825115 [GNAS] -/- ADCY5
  ADCY5 -/- 3',5'-Cyclic AMP
  3',5'-Cyclic AMP -/- PRKACB/PRKACA
  SNCA -| SLC18A1/SLC18A2
  Rotenone -| ND1 group (ND1, ND2, ND3, ND4, ND4L, ND5, ND6, NDUFV1, NDUFV2, NDUFV3, NDUFA1, NDUFA2, NDUFA3, COXFA4L2, COXFA4, NDUFA5, NDUFA6, NDUFA7, NDUFA8, NDUFA9, NDUFA10, NDUFAB1, NDUFA11, NDUFA12, NDUFA13, NDUFB1, NDUFB2, NDUFB3, NDUFB4, NDUFB5, NDUFB6, NDUFB7, NDUFB8, NDUFB9, NDUFB10, NDUFB11, NDUFS1, NDUFS2, NDUFS3, NDUFS4, NDUFS5, NDUFS6, NDUFS7, NDUFS8, NDUFC1, NDUFC2, 106848374 [NDUFA3], 106829331 [NDUFA4])
  Manganese -| SDHA group (SDHA, SDHB, SDHC, SDHD)
  1-Methyl-4-phenylpyridinium -| ND1 group
  PINK1 -| ND1 group
  SNCA -| ND1 group
  Calcium cation -> VDAC1 group (VDAC1, SLC25A31, SLC25A4, SLC25A5, SLC25A6, PPIF, VDAC2, VDAC3, LOC106837945)
  VDAC1 group -> CYCS/106826627 [CYC]
  CYCS/106826627 [CYC] -> CASP9
  CASP9 -> CASP3
  TRAP1 -| CYCS/106826627 [CYC]
  PINK1 -/- HTRA2
  HTRA2 -| CYCS/106826627 [CYC]
  APAF1 -> CASP9
  Maneb -| UQCRFS1 group (UQCRFS1, CYTB, CYC1, UQCRC1, UQCRC2, UQCRH, UQCRB, UQCRQ, UQCR10, UQCR11)
  PINK1 -/- PRKN
  PRKN -/- MFN1/MFN2
  PARK7 -/- BCL2L1
  BCL2L1 -/- BAX
  BAX -> CYCS/106826627 [CYC]
  PRKN -/- BAX
  SNCA -| KIF5C group (KIF5C, KIF5A, KIF5B, KLC4, KLC2, KLC1, KLC3)
  TUBAL3 group (TUBAL3, TUBA1A, TUBA1B, TUBA8, 106826191 [TUBA], 106834033 [TUBA], 106840555 [TUBA], 106840558 [TUBA], 106844743 [TUBA], 123275613 [TUBA]) --- TUBB4B group (TUBB4B, TUBB6, TUBB1, TUBB, TUBB3, TUBB4A, TUBB2A, 106847509 [TUBB], LOC106847891)
  Reactive oxygen species -| KEAP1; TXN/TXN2
  TXN/TXN2 -| the complex of DAXX + MAP3K5
  the complex of DAXX + MAP3K5 -> MAPK8/MAPK10/MAPK9
  KEAP1 -| NFE2L2
  NFE2L2 => TXN/TXN2
  DAXX -/- PARK7; TP53
  PARK7 -/- the complex of DAXX + MAP3K5; NFE2L2; TP53
  TP53 => DUSP1

## Genes
  SDHA (106835869): succinate dehydrogenase [ubiquinone] flavoprotein subunit, mitochondrial isoform X1 [K00234; EC 1.3.5.1]
  SDHB (106827983): succinate dehydrogenase [ubiquinone] iron-sulfur subunit, mitochondrial [K00235; EC 1.3.5.1]
  SDHC (106827584): succinate dehydrogenase cytochrome b560 subunit, mitochondrial isoform X1 [K00236]
  SDHD (106840217): succinate dehydrogenase [ubiquinone] cytochrome b small subunit, mitochondrial isoform X1 [K00237]
  MAOB (106838325): amine oxidase [flavin-containing] B [K00274; EC 1.4.3.4]
  106838326: amine oxidase [flavin-containing] A [K00274; EC 1.4.3.4]
  UQCRFS1 (106834965): cytochrome b-c1 complex subunit Rieske, mitochondrial [K00411; EC 7.1.1.8]
  CYTB (808065): cytochrome b [K00412]
  CYC1 (106841912): ubiquinol-cytochrome c reductase cytochrome c1 subunit [K00413]
  UQCRC1 (106830662): cytochrome b-c1 complex subunit 1, mitochondrial isoform X1 [K00414]
  UQCRC2 (106841746): cytochrome b-c1 complex subunit 2, mitochondrial [K00415]
  UQCRH (106822600): ubiquinol-cytochrome c reductase subunit 6 [K00416]
  UQCRB (106835419): ubiquinol-cytochrome c reductase subunit 7 [K00417]
  UQCRQ (106841008): ubiquinol-cytochrome c reductase subunit 8 [K00418]
  UQCR10 (106827325): ubiquinol-cytochrome c reductase subunit 9 [K00419]
  UQCR11 (106834176): ubiquinol-cytochrome c reductase subunit 10 [K00420]
  TH (106824091): tyrosine 3-monooxygenase [K00501; EC 1.14.16.2]
  PLCG1 (106834358): 1-phosphatidylinositol 4,5-bisphosphate phosphodiesterase gamma-1 isoform X1 [K01116; EC 3.1.4.11]
  APAF1 (106827252): apoptotic protease-activating factor 1 isoform X1 [K02084]
  ATP8 (808062): ATP synthase F0 subunit 8 [K02125]
  ATP6 (808063): ATP synthase F0 subunit 6 [K02126]
  ATP5PB (106828604): ATP synthase F(0) complex subunit B1, mitochondrial [K02127]
  ATP5MC1 (106826529): ATP synthase F(0) complex subunit C1, mitochondrial isoform X1 [K02128]
  ATP5MC2 (106828058): ATP synthase F(0) complex subunit C2, mitochondrial [K02128]
  ATP5MC3 (106837906): ATP synthase F(0) complex subunit C3, mitochondrial isoform X1 [K02128]
  ATP5PF (106842470): ATP synthase-coupling factor 6, mitochondrial [K02131]
  ATP5F1A (106823353): ATP synthase subunit alpha, mitochondrial [K02132]
  ATP5F1B (106832969): ATP synthase subunit beta, mitochondrial [K02133; EC 7.1.2.2]
  ATP5F1D (106834227): ATP synthase subunit delta, mitochondrial [K02134]
  ATP5F1E (106824394): ATP synthase subunit epsilon, mitochondrial [K02135]
  ATP5F1C (106831232): ATP synthase subunit gamma, mitochondrial isoform X1 [K02136]
  ATP5PO (106832829): ATP synthase subunit O, mitochondrial [K02137]
  ATP5PD (106830277): ATP synthase subunit d, mitochondrial [K02138]
  BAX (106838268): apoptosis regulator BAX isoform X1 [K02159]
  CALM1 (106825365): calmodulin-1 [K02183]
  CALM2 (106826025): calmodulin-2 [K02183]
  CALML5 (106833785): calmodulin-like protein 5 [K02183]
  CALML3 (106833786): calmodulin-like protein 3 [K02183]
  CALM3 (106845168): calmodulin-3 [K02183]
  CALML6 (106845190): LOW QUALITY PROTEIN: calmodulin-like protein 6 [K02183]
  CALML4 (106847177): calmodulin-like protein 4 isoform X2 [K02183]
  CASP3 (106830081): caspase-3 isoform X1 [K02187; EC 3.4.22.56]
  COX1 (808066): cytochrome c oxidase subunit I [K02256; EC 7.1.1.9]
  COX2 (808064): cytochrome c oxidase subunit II [K02261]
  COX3 (808054): cytochrome c oxidase subunit III [K02262]
  COX4I1 (106829176): cytochrome c oxidase subunit 4 [K02263]
  COX4I2 (106833711): cytochrome c oxidase subunit 4 [K02263]
  COX5A (106831275): cytochrome c oxidase subunit 5a [K02264]
  COX5B (106842542): cytochrome c oxidase subunit 5b [K02265]
  COX6A2 (106831875): cytochrome c oxidase subunit 6a [K02266]
  COX6A1 (106844790): cytochrome c oxidase subunit 6a [K02266]
  COX6B1 (106829247): cytochrome c oxidase subunit 6b [K02267]
  COX6C (106842364): cytochrome c oxidase subunit 6c [K02268]
  123285498: cytochrome c oxidase subunit 6c [K02268]
  COX7A2L (106842554): cytochrome c oxidase subunit 7a [K02270]
  COX7A2 (106848636): cytochrome c oxidase subunit 7a [K02270]
  COX7B2 (106841238): cytochrome c oxidase subunit 7b [K02271]
  COX7B (106846922): cytochrome c oxidase subunit 7b [K02271]
  COX7C (106841203): cytochrome c oxidase subunit 7c [K02272]
  COX8A (106833641): cytochrome c oxidase subunit 8 [K02273]
  COX8C (123286886): cytochrome c oxidase subunit 8 [K02273]
  DAXX (106834593): death domain-associated protein 6 [K02308]
  PSMA1 (106833076): proteasome subunit alpha type-1 [K02725; EC 3.4.25.1]
  PSMA2 (106831254): proteasome subunit alpha type-2 [K02726; EC 3.4.25.1]
  PSMA3 (106845859): proteasome subunit alpha type-3 isoform X1 [K02727; EC 3.4.25.1]
  PSMA4 (106840832): proteasome subunit alpha type-4 [K02728; EC 3.4.25.1]
  PSMA5 (106827395): proteasome subunit alpha type-5 isoform X1 [K02729; EC 3.4.25.1]
  PSMA6 (106838802): proteasome subunit alpha type-6 isoform X2 [K02730; EC 3.4.25.1]
  PSMA8 (106822876): proteasome subunit alpha-type 8 isoform X1 [K02731; EC 3.4.25.1]
  PSMA7 (106836405): proteasome subunit alpha type-7 [K02731; EC 3.4.25.1]
  PSMB1 (106827778): proteasome subunit beta type-1 [K02732; EC 3.4.25.1]
  PSMB2 (106830527): proteasome subunit beta type-2 [K02734; EC 3.4.25.1]
  106837200: proteasome subunit beta type-2-like [K02734; EC 3.4.25.1]
  PSMB3 (106826516): proteasome subunit beta type-3 [K02735; EC 3.4.25.1]
  123276027: proteasome subunit beta type-3-like [K02735; EC 3.4.25.1]
  106846505: proteasome subunit beta type-4-like [K02736; EC 3.4.25.1]
  PSMB4 (106848364): proteasome subunit beta type-4 [K02736; EC 3.4.25.1]
  PSMB5 (106840650): proteasome subunit beta type-5 [K02737; EC 3.4.25.1]
  PSMB6 (106844150): proteasome subunit beta type-6 isoform X1 [K02738; EC 3.4.25.1]
  PSMB7 (106830813): proteasome subunit beta type-7 [K02739; EC 3.4.25.1]
  UBA52 (106824997): ubiquitin-60S ribosomal protein L40 [K02927]
  106838780: ubiquitin [K02927]
  RPS27A (106832295): ubiquitin-40S ribosomal protein S27a [K02977]
  PSMD2 (106834518): 26S proteasome non-ATPase regulatory subunit 2 [K03028]
  PSMD4 (106846512): 26S proteasome non-ATPase regulatory subunit 4 isoform X1 [K03029]
  PSMD14 (106843144): 26S proteasome non-ATPase regulatory subunit 14 isoform X2 [K03030]
  PSMD8 (106836062): 26S proteasome non-ATPase regulatory subunit 8 [K03031]
  PSMD1 (106827890): 26S proteasome non-ATPase regulatory subunit 1 isoform X1 [K03032]
  PSMD3 (106826388): 26S proteasome non-ATPase regulatory subunit 3 [K03033]
  PSMD12 (106835560): 26S proteasome non-ATPase regulatory subunit 12 [K03035]
  PSMD11 (106844623): 26S proteasome non-ATPase regulatory subunit 11 [K03036]
  PSMD6 (106842647): 26S proteasome non-ATPase regulatory subunit 6 isoform X1 [K03037]
  PSMD7 (106842138): 26S proteasome non-ATPase regulatory subunit 7 [K03038]
  PSMD13 (106843856): 26S proteasome non-ATPase regulatory subunit 13 [K03039]
  PSMC2 (106825237): 26S proteasome regulatory subunit 7 [K03061]
  PSMC1 (106825368): 26S proteasome regulatory subunit 4 [K03062]
  PSMC4 (106843286): 26S proteasome regulatory subunit 6B [K03063]
  PSMC6 (106826770): 26S proteasome regulatory subunit 10B isoform X1 [K03064]
  PSMC3 (106844015): 26S proteasome regulatory subunit 6A [K03065]
  PSMC5 (106835533): 26S proteasome regulatory subunit 8 isoform X2 [K03066]
  106827205: LOW QUALITY PROTEIN: ubiquitin-like modifier-activating enzyme 1 [K03178; EC 6.2.1.45]
  UBA1 (106847990): ubiquitin-like modifier-activating enzyme 1 [K03178; EC 6.2.1.45]
  123285116: LOW QUALITY PROTEIN: ubiquitin-like modifier-activating enzyme 1 [K03178; EC 6.2.1.45]
  EIF2S1 (106827800): eukaryotic translation initiation factor 2 subunit 1 [K03237]
  TXN (106826905): thioredoxin [K03671]
  TXN2 (106837566): thioredoxin [K03671]
  ND1 (808061): NADH dehydrogenase subunit 1 [K03878; EC 7.1.1.2]
  ND2 (808059): NADH dehydrogenase subunit 2 [K03879; EC 7.1.1.2]
  ND3 (808060): NADH dehydrogenase subunit 3 [K03880; EC 7.1.1.2]
  ND4 (808055): NADH dehydrogenase subunit 4 [K03881; EC 7.1.1.2]
  ND4L (808056): NADH dehydrogenase subunit 4L [K03882; EC 7.1.1.2]
  ND5 (808058): NADH dehydrogenase subunit 5 [K03883; EC 7.1.1.2]
  ND6 (808057): NADH dehydrogenase subunit 6 [K03884; EC 7.1.1.2]
  NDUFS1 (106828149): NADH-ubiquinone oxidoreductase 75 kDa subunit, mitochondrial [K03934; EC 7.1.1.2]
  NDUFS2 (106827589): NADH dehydrogenase [ubiquinone] iron-sulfur protein 2, mitochondrial [K03935; EC 7.1.1.2]
  NDUFS3 (106844019): NADH dehydrogenase [ubiquinone] iron-sulfur protein 3, mitochondrial isoform X1 [K03936; EC 7.1.1.2]
  NDUFS4 (106843348): NADH dehydrogenase [ubiquinone] iron-sulfur protein 4, mitochondrial [K03937]
  NDUFS5 (106830578): NADH dehydrogenase [ubiquinone] iron-sulfur protein 5 isoform X2 [K03938]
  NDUFS6 (106835886): NADH dehydrogenase [ubiquinone] iron-sulfur protein 6, mitochondrial [K03939]
  NDUFS7 (106834185): NADH dehydrogenase [ubiquinone] iron-sulfur protein 7, mitochondrial isoform X2 [K03940; EC 7.1.1.2]
  NDUFS8 (106844280): NADH dehydrogenase [ubiquinone] iron-sulfur protein 8, mitochondrial [K03941; EC 7.1.1.2]
  NDUFV1 (106833485): NADH dehydrogenase [ubiquinone] flavoprotein 1, mitochondrial [K03942; EC 7.1.1.2]
  NDUFV2 (106828659): NADH dehydrogenase [ubiquinone] flavoprotein 2, mitochondrial [K03943; EC 7.1.1.2]
  NDUFV3 (106829925): NADH dehydrogenase [ubiquinone] flavoprotein 3, mitochondrial isoform X1 [K03944]
  NDUFA1 (106845129): NADH dehydrogenase [ubiquinone] 1 alpha subcomplex subunit 1 [K03945]
  NDUFA2 (106823773): NADH dehydrogenase [ubiquinone] 1 alpha subcomplex subunit 2 [K03946]
  NDUFA3 (106840869): NADH dehydrogenase [ubiquinone] 1 alpha subcomplex subunit 3 isoform X2 [K03947]
  106848374: NADH dehydrogenase (ubiquinone) 1 alpha subcomplex subunit 3 [K03947]
  106829331: NADH dehydrogenase (ubiquinone) 1 alpha subcomplex subunit 4 [K03948]
  COXFA4L2 (106832994): NADH dehydrogenase [ubiquinone] 1 alpha subcomplex subunit 4-like 2 [K03948]
  COXFA4 (106834450): cytochrome c oxidase subunit NDUFA4 [K03948]
  NDUFA5 (106829867): NADH dehydrogenase [ubiquinone] 1 alpha subcomplex subunit 5 [K03949]
  NDUFA6 (106848494): NADH dehydrogenase [ubiquinone] 1 alpha subcomplex subunit 6 [K03950]
  NDUFA7 (106844493): NADH dehydrogenase [ubiquinone] 1 alpha subcomplex subunit 7 isoform X5 [K03951]
  NDUFA8 (106837867): NADH dehydrogenase [ubiquinone] 1 alpha subcomplex subunit 8 [K03952]
  NDUFA9 (106831495): NADH dehydrogenase [ubiquinone] 1 alpha subcomplex subunit 9, mitochondrial [K03953]
  NDUFA10 (106832206): NADH dehydrogenase [ubiquinone] 1 alpha subcomplex subunit 10, mitochondrial isoform X1 [K03954]
  NDUFAB1 (106846147): acyl carrier protein, mitochondrial isoform X2 [K03955]
  NDUFA11 (106832748): NADH dehydrogenase [ubiquinone] 1 alpha subcomplex subunit 11 [K03956]
  NDUFB1 (106825375): NADH dehydrogenase [ubiquinone] 1 beta subcomplex subunit 1 [K03957]
  NDUFB2 (106842621): NADH dehydrogenase [ubiquinone] 1 beta subcomplex subunit 2, mitochondrial [K03958]
  NDUFB3 (106823500): NADH dehydrogenase [ubiquinone] 1 beta subcomplex subunit 3 [K03959]
  NDUFB4 (106823734): NADH dehydrogenase [ubiquinone] 1 beta subcomplex subunit 4 [K03960]
  NDUFB5 (106829307): NADH dehydrogenase [ubiquinone] 1 beta subcomplex subunit 5, mitochondrial [K03961]
  NDUFB6 (106841469): NADH dehydrogenase [ubiquinone] 1 beta subcomplex subunit 6 [K03962]
  NDUFB7 (106844306): NADH dehydrogenase [ubiquinone] 1 beta subcomplex subunit 7 isoform X2 [K03963]
  NDUFB8 (106846749): NADH dehydrogenase [ubiquinone] 1 beta subcomplex subunit 8, mitochondrial [K03964]
  NDUFB9 (106839361): NADH dehydrogenase [ubiquinone] 1 beta subcomplex subunit 9 [K03965]
  NDUFB10 (106836226): NADH dehydrogenase [ubiquinone] 1 beta subcomplex subunit 10 [K03966]
  NDUFC1 (106838418): NADH dehydrogenase [ubiquinone] 1 subunit C1, mitochondrial [K03967]
  NDUFC2 (106842890): NADH dehydrogenase (ubiquinone) 1 subunit C2 [K03968]
  DRD1 (106843136): D(1A) dopamine receptor [K04144]
  DRD2 (106840230): D(2) dopamine receptor [K04145]
  GPR37 (106829874): prosaposin receptor GPR37 [K04243]
  ADORA2A (106847130): adenosine receptor A2a [K04266]
  PRKACB (106824036): cAMP-dependent protein kinase catalytic subunit beta isoform X1 [K04345; EC 2.7.11.11]
  PRKACA (106844316): cAMP-dependent protein kinase catalytic subunit alpha isoform X1 [K04345; EC 2.7.11.11]
  ATF4 (106842437): cyclic AMP-dependent transcription factor ATF-4 [K04374]
  MAPT (106836496): microtubule-associated protein tau isoform X1 [K04380]
  CASP9 (106828005): caspase-9 isoform X2 [K04399; EC 3.4.22.62]
  MAP3K5 (106837192): LOW QUALITY PROTEIN: mitogen-activated protein kinase kinase kinase 5 [K04426; EC 2.7.11.25]
  MAPK8 (106831384): mitogen-activated protein kinase 8 isoform X1 [K04440; EC 2.7.11.24]
  MAPK10 (106839421): mitogen-activated protein kinase 10 isoform X2 [K04440; EC 2.7.11.24]
  MAPK9 (106843729): mitogen-activated protein kinase 9 isoform X1 [K04440; EC 2.7.11.24]
  TP53 (106844218): cellular tumor antigen p53 [K04451]
  DDIT3 (106833003): DNA damage-inducible transcript 3 protein [K04452]
  CAMK2B (106822866): calcium/calmodulin-dependent protein kinase type II subunit beta isoform X1 [K04515; EC 2.7.11.17]
  CAMK2A (106838495): calcium/calmodulin-dependent protein kinase type II subunit alpha isoform X1 [K04515; EC 2.7.11.17]
  CAMK2D (106843233): calcium/calmodulin-dependent protein kinase type II subunit delta isoform X1 [K04515; EC 2.7.11.17]
  CAMK2G (106843543): calcium/calmodulin-dependent protein kinase type II subunit gamma isoform X1 [K04515; EC 2.7.11.17]
  SNCA (106829523): alpha-synuclein [K04528]
  106836742: ubiquitin-conjugating enzyme E2 L3-like [K04552; EC 2.3.2.23]
  UBE2L3 (106848280): ubiquitin-conjugating enzyme E2 L3 isoform X1 [K04552; EC 2.3.2.23]
  UBE2L6 (106822570): ubiquitin/ISG15-conjugating enzyme E2 L6 isoform X2 [K04553; EC 2.3.2.23]
  UBE2J2 (106845238): ubiquitin-conjugating enzyme E2 J2 [K04554; EC 2.3.2.23]
  UBE2G2 (106842972): ubiquitin-conjugating enzyme E2 G2 isoform X2 [K04555; EC 2.3.2.23]
  PRKN (106842050): E3 ubiquitin-protein ligase parkin isoform X1 [K04556; EC 2.3.2.31]
  SEPTIN5 (106822115): septin-5 isoform X3 [K04557]
  SNCAIP (106842833): synphilin-1 [K04558]
  SOD1 (106847316): superoxide dismutase [Cu-Zn] [K04565; EC 1.15.1.1]
  BCL2L1 (106833712): bcl-2-like protein 1 isoform X1 [K04570]
  GNAI3 (106827362): guanine nucleotide-binding protein G(i) subunit alpha-3 [K04630]
  GNAI2 (106830727): guanine nucleotide-binding protein G(i) subunit alpha-2 isoform X2 [K04630]
  GNAI1 (106833450): guanine nucleotide-binding protein G(i) subunit alpha-1 isoform X1 [K04630]
  GNAS (106825087): guanine nucleotide-binding protein G(s) subunit alpha isoform X1 [K04632]
  106825115: neuroendocrine secretory protein 55 [K04632]
  GNAL (106823408): guanine nucleotide-binding protein G(olf) subunit alpha [K04633]
  ITPR1 (106848450): inositol 1,4,5-trisphosphate receptor type 1 isoform X1 [K04958]
  ITPR2 (106834887): inositol 1,4,5-trisphosphate receptor type 2 [K04959]
  ITPR3 (106834634): inositol 1,4,5-trisphosphate receptor type 3 isoform X1 [K04960]
  RYR3 (106835144): LOW QUALITY PROTEIN: ryanodine receptor 3 [K04963]
  SLC6A3 (106835898): sodium-dependent dopamine transporter [K05036]
  UCHL1 (106841278): LOW QUALITY PROTEIN: ubiquitin carboxyl-terminal hydrolase isozyme L1 [K05611; EC 3.4.19.12]
  NFE2L2 (106826597): nuclear factor erythroid 2-related factor 2 isoform X1 [K05638]
  PARK7 (106844319): Parkinson disease protein 7 [K05687; EC 3.5.1.124]
  PINK1 (106840050): serine/threonine-protein kinase PINK1, mitochondrial isoform X1 [K05688; EC 2.7.11.1]
  VDAC1 (106834658): voltage-dependent anion-selective channel protein 1 [K05862]
  LOC106837945 (106837945): voltage-dependent anion channel protein 1 [K05862]
  SLC25A31 (106829894): ADP/ATP translocase 4 [K05863]
  SLC25A4 (106830087): ADP/ATP translocase 1 [K05863]
  SLC25A5 (106841502): ADP/ATP translocase 2 [K05863]
  SLC25A6 (106842512): ADP/ATP translocase 3 [K05863]
  MFN2 (106836664): mitofusin-2 isoform X1 [K06030; EC 3.6.5.-]
  PSMD9 (106842301): 26S proteasome non-ATPase regulatory subunit 9 [K06693]
  106826191: LOW QUALITY PROTEIN: P2X purinoceptor 6 [K07374]
  TUBAL3 (106833825): tubulin alpha chain-like 3 isoform X1 [K07374]
  106834033: LOW QUALITY PROTEIN: tubulin alpha-3 chain [K07374]
  TUBA1A (106836806): LOW QUALITY PROTEIN: tubulin alpha-1A chain [K07374]
  TUBA1B (106836811): tubulin alpha-1B chain [K07374]
  TUBA8 (106839445): tubulin alpha-8 chain isoform X2 [K07374]
  106840555: LOW QUALITY PROTEIN: tubulin alpha-1D chain-like [K07374]
  106840558: tubulin alpha-4A chain [K07374]
  106844743: tubulin alpha-3 chain [K07374]
  123275613: tubulin alpha-1C chain isoform X1 [K07374]
  TUBB4B (106822767): tubulin beta-4B chain [K07375]
  TUBB6 (106823414): tubulin beta-6 chain [K07375]
  TUBB1 (106824393): tubulin beta-1 chain [K07375]
  TUBB (106825507): tubulin beta chain [K07375]
  TUBB3 (106828225): tubulin beta-3 chain [K07375]
  TUBB4A (106832761): tubulin beta-4A chain [K07375]
  106847509: tubulin beta [K07375]
  TUBB2A (106847879): tubulin beta-2A chain [K07375]
  LOC106847891 (106847891): LOW QUALITY PROTEIN: tubulin beta-2B chain [K07375]
  ADCY5 (106823728): LOW QUALITY PROTEIN: adenylate cyclase type 5 [K08045; EC 4.6.1.1]
  SLC18A1 (106831222): chromaffin granule amine transporter isoform X1 [K08155]
  SLC18A2 (106836377): synaptic vesicular amine transporter [K08155]
  HTRA2 (106823864): serine protease HTRA2, mitochondrial isoform X1 [K08669; EC 3.4.21.108]
  106826627: cytochrome c [K08738]
  CYCS (106829744): cytochrome c [K08738]
  UBB (106838864): polyubiquitin-B isoform X1 [K08770]
  UBC (106844876): polyubiquitin-C [K08770]
  LRRK2 (106822491): leucine-rich repeat serine/threonine-protein kinase 2 [K08844; EC 2.7.11.1]
  ERN1 (106835569): LOW QUALITY PROTEIN: serine/threonine-protein kinase/endoribonuclease IRE1 [K08852; EC 2.7.11.1, 3.1.26.-]
  EIF2AK3 (106838571): eukaryotic translation initiation factor 2-alpha kinase 3 isoform X1 [K08860; EC 2.7.11.1]
  XBP1 (106827572): LOW QUALITY PROTEIN: X-box-binding protein 1 [K09027]
  ATF6 (106831122): cyclic AMP-dependent transcription factor ATF-6 alpha isoform X1 [K09054]
  TRAP1 (106826047): LOW QUALITY PROTEIN: heat shock protein 75 kDa, mitochondrial [K09488]
  HSPA5 (106830826): endoplasmic reticulum chaperone BiP [K09490; EC 5.6.1.10]
  PPIF (106828596): peptidyl-prolyl cis-trans isomerase F, mitochondrial [K09565; EC 5.2.1.8]
  KIF5C (106825084): kinesin heavy chain isoform X1 [K10396; EC 5.6.1.3]
  KIF5A (106833007): kinesin heavy chain [K10396; EC 5.6.1.3]
  KIF5B (106837958): kinesin-1 heavy chain [K10396; EC 5.6.1.3]
  KLC4 (106828722): kinesin light chain 4 [K10407]
  KLC2 (106833539): kinesin light chain 2 isoform X1 [K10407]
  KLC1 (106839611): kinesin light chain 1 isoform X1 [K10407]
  KLC3 (106843755): kinesin light chain 3 isoform X1 [K10407]
  KEAP1 (106846624): kelch-like ECH-associated protein 1 [K10456]
  UBE2G1 (106825702): ubiquitin-conjugating enzyme E2 G1 [K10575; EC 2.3.2.23]
  UBE2J1 (106845601): ubiquitin-conjugating enzyme E2 J1 isoform X1 [K10578; EC 2.3.2.23]
  UBA7 (106830706): ubiquitin-like modifier-activating enzyme 7 isoform X1 [K10698; EC 6.2.1.45]
  LOC106838407 (106838407): 26 proteasome complex subunit DSS1 [K10881]
  SEM1 (106842713): 26S proteasome complex subunit SEM1 [K10881]
  NDUFB11 (106847989): NADH dehydrogenase [ubiquinone] 1 beta subcomplex subunit 11, mitochondrial [K11351]
  NDUFA12 (106831170): NADH dehydrogenase [ubiquinone] 1 alpha subcomplex subunit 12 isoform X1 [K11352]
  NDUFA13 (106825466): NADH dehydrogenase [ubiquinone] 1 alpha subcomplex subunit 13 isoform X1 [K11353]
  SLC39A2 (106833274): solute carrier family 39 (zinc transporter), member 1/2/3 [K14709]
  SLC39A3 (106834156): solute carrier family 39 (zinc transporter), member 1/2/3 [K14709]
  SLC39A1 (106846252): solute carrier family 39 (zinc transporter), member 1/2/3 [K14709]
  SLC39A4 (106841878): solute carrier family 39 (zinc transporter), member 4 [K14710]
  SLC39A5 (106832950): solute carrier family 39 (zinc transporter), member 5 [K14711]
  SLC39A6 (106823530): solute carrier family 39 (zinc transporter), member 6 [K14712]
  SLC39A7 (106834603): solute carrier family 39 (zinc transporter), member 7 [K14713]
  SLC39A8 (106825954): solute carrier family 39 (zinc transporter), member 8 [K14714]
  SLC39A9 (106847739): solute carrier family 39 (zinc transporter), member 9 [K14715]
  SLC39A10 (106827373): solute carrier family 39 (zinc transporter), member 10 [K14716]
  SLC39A11 (106830243): solute carrier family 39 (zinc transporter), member 11 [K14717]
  SLC39A13 (106844014): solute carrier family 39 (zinc transporter), member 13 [K14719]
  SLC39A14 (106847713): solute carrier family 39 (zinc transporter), member 14 [K14720]
  VDAC2 (106843557): voltage-dependent anion-selective channel protein 2 [K15040]
  VDAC3 (106828962): voltage-dependent anion-selective channel protein 3 isoform X1 [K15041]
  MCU (106842371): calcium uniporter protein, mitochondrial [K20858]
  DUSP1 (106837352): dual specificity protein phosphatase 1 [K21278; EC 3.1.3.16, 3.1.3.48]
  MFN1 (106829311): mitofusin-1 [K21356; EC 3.6.5.-]
  SLC11A2 (106835221): natural resistance-associated macrophage protein 2 isoform X2 [K21398]
